Nutrient uptake > phosphorus assimilation > phosphate homeostasis
Physcomitrium patens, MapMan bin assignment (PLAZA 5.0)

Identifier: 25.3.3
Parent bin: Nutrient uptake > phosphorus assimilation
Child terms with annotated genes: Nutrient uptake > phosphorus assimilation > phosphate homeostasis > E2 ubiquitin-conjugating protein (PHO2) (1); Nutrient uptake > phosphorus assimilation > phosphate homeostasis > E3 ubiquitin ligase (NLA) (3)

Nutrient uptake > phosphorus assimilation > phosphate homeostasis > E2 ubiquitin-conjugating protein (PHO2) (1):
- LOC112291537 (putative ubiquitin-conjugating enzyme E2 23)

Nutrient uptake > phosphorus assimilation > phosphate homeostasis > E3 ubiquitin ligase (NLA) (3):
- Pp3c26_11740
- LOC112290519 (putative E3 ubiquitin-protein ligase BAH1-like 1)
- LOC112281779 (putative E3 ubiquitin-protein ligase BAH1-like)
